Biosynthesis of various plant secondary metabolites - Homoserinimonas hongtaonis
KEGG pathway salc00999
Organism: Homoserinimonas hongtaonis (Prokaryotes > Bacteria > Actinomycetota > Homoserinimonas)
Projected from a reference pathway through KEGG orthologs, so not all of it need apply to this organism.
Class: Metabolism > Biosynthesis of other secondary metabolites

Reactions:
* L-Methionine => S-Adenosyl-L-methionine. Orthophosphate + Diphosphate + S-Adenosyl-L-methionine <=> ATP + L-Methionine + H2O (R00177, EC 2.5.1.6). Catalysed by S-adenosylmethionine synthetase: C2138_06715.
* cis-beta-D-Glucosyl-2-hydroxycinnamate => cis-2-Hydroxycinnamate. cis-beta-D-Glucosyl-2-hydroxycinnamate + H2O <=> cis-2-Hydroxycinnamate + D-Glucose (R04998, EC 3.2.1.21). Catalysed by beta-glucosidase: C2138_00390, C2138_10460.
